Organism: Yoonia ponticola. Proteins placed by automatic annotation (unreviewed entries).

Sub-pathway: nicotinate D-ribonucleotide from nicotinate
Step 1 of 1: nicotinate phosphoribosyltransferase (EC 6.3.4.21). Genes: pncB (FHS72_000701, A0A7W9BJ84)
  5-phospho-alpha-D-ribose 1-diphosphate + nicotinate + ATP + H2O = nicotinate beta-D-ribonucleotide + ADP + phosphate + diphosphate [RHEA:36163]

Sub-pathway: deamido-NAD(+) from nicotinate D-ribonucleotide
Step 1 of 1: nicotinate-nucleotide adenylyltransferase (EC 2.7.7.18). Genes: nadD (FHS72_002804, A0A7W9BMP0)
  nicotinate beta-D-ribonucleotide + ATP + H(+) = deamido-NAD(+) + diphosphate [RHEA:22860]

Sub-pathway: NAD(+) from deamido-NAD(+) (L-Gln route)
Step 1 of 1: NAD(+) synthase (glutamine-hydrolyzing) (EC 6.3.5.1). Genes: nadE (FHS72_002816, A0A7W9BNA5)
  deamido-NAD(+) + L-glutamine + ATP + H2O = L-glutamate + AMP + diphosphate + NAD(+) + H(+) [RHEA:24384]

Sub-pathway: quinolinate from L-kynurenine
Step 2 of 3: kynureninase (EC 3.7.1.3). Genes: FHS72_000839 (A0A7W9BJ86)
  3-hydroxy-L-kynurenine + H2O = 3-hydroxyanthranilate + L-alanine + H(+) [RHEA:25143]
  L-kynurenine + H2O = anthranilate + L-alanine + H(+) [RHEA:16813]

Pathway: NAD(+) biosynthesis (cofactor biosynthesis) in Yoonia ponticola.
